Carbohydrate-active enzymes of one genome, by CAZy family (locus or protein name [GenBank protein]).
Glycoside Hydrolases (GH) in 5 proteins; GlycosylTransferases (GT) in 9 proteins; Polysaccharide Lyases (PL) in 3 proteins; Auxiliary Activitys (AA) in 1 proteins; Carbohydrate-Binding Modules (CBM) in 2 proteins

GH16
  PBCVMA1D_491R (Mα-1d_491R) [AGE54943.1]
GH18
  PBCVMA1D_241R (Mα-1d_241R) [AGE54843.1]
GH46
  PBCVMA1D_283L (Mα-1d_283L) [AGE54861.1]
GH51
  PBCVMA1D_479R (Mα-1d_479R) [AGE54939.1]
GT2
  PBCVMA1D_362R (Mα-1d_362R) [AGE54894.1]
  PBCVMA1D_459L (Mα-1d_459L) [AGE54934.1]
  PBCVMA1D_194R (Mα-1d_194R) [AGE54827.1]
  PBCVMA1D_485L (Mα-1d_485L) [AGE54941.1]
GT4
  PBCVMA1D_753L (Mα-1d_753L) [AGE55056.1]
GT17
  PBCVMA1D_637R (Mα-1d_637R) [AGE55006.1]
GT114
  PBCVMA1D_531R (Mα-1d_531R) (fragment) [AGE54955.1]
  PBCVMA1D_533R (Mα-1d_533R) (fragment) [AGE54956.1]
GTnc
  PBCVMA1D_537L (Mα-1d_537L) [AGE54958.1]
PL14
  PBCVMA1D_191L (Mα-1d_191L) [AGE54825.1]
  PBCVMA1D_777L (Mα-1d_777L) [AGE55065.1]
  PBCVMA1D_357R (Mα-1d_357R) [AGE54892.1]
AA15+CBM14
  PBCVMA1D_367L (Mα-1d_367L) [AGE54895.1]
CBM2+GH18+GH18
  PBCVMA1D_147R (Mα-1d_147R) [AGE54806.1]

The entry described above is Paramecium bursaria Chlorella virus MA-1D.